Protein lipoylation via exogenous pathway in Winogradskyella thalassocola

Class: Protein modification. Proteins placed by automatic annotation (unreviewed entries).

Sub-pathway: protein N(6)-(lipoyl)lysine from lipoate
Step 1 of 2: lipoate--protein ligase (EC 6.3.1.20). Genes: SAMN04489796_108148 (A0A1G8J1A9)
  L-lysyl-[lipoyl-carrier protein] + (R)-lipoate + ATP = N(6)-[(R)-lipoyl]-L-lysyl-[lipoyl-carrier protein] + AMP + diphosphate + H(+) [RHEA:49288]
